MapMan bin: Chromatin organisation > post-translational histone modification > PRC1 bifunctional histone ubiquitination and methylation reader complex > associated factors
Species: Magnolia biondii
Database: MapMan bin assignment (PLAZA 5.0)
Identifier: 12.3.6.2
Parent bin: Chromatin organisation > post-translational histone modification > PRC1 bifunctional histone ubiquitination and methylation reader complex
Child terms with annotated genes: Chromatin organisation > post-translational histone modification > PRC1 bifunctional histone ubiquitination and methylation reader complex > associated factors > methylation reader (SHL/EBS) (1); Chromatin organisation > post-translational histone modification > PRC1 bifunctional histone ubiquitination and methylation reader complex > associated factors > methylation reader (Alfin) (5); Chromatin organisation > post-translational histone modification > PRC1 bifunctional histone ubiquitination and methylation reader complex > associated factors > regulatory protein (VAL) (1)

Chromatin organisation > post-translational histone modification > PRC1 bifunctional histone ubiquitination and methylation reader complex > associated factors > methylation reader (SHL/EBS) (1):
- MBI01_g12896_MAGBIO

Chromatin organisation > post-translational histone modification > PRC1 bifunctional histone ubiquitination and methylation reader complex > associated factors > methylation reader (Alfin) (5):
MBI03_g20467_MAGBIO, MBI03_g28960_MAGBIO, MBI06_g17064_MAGBIO, MBI19_g19952_MAGBIO, MBI19_g46816_MAGBIO

Chromatin organisation > post-translational histone modification > PRC1 bifunctional histone ubiquitination and methylation reader complex > associated factors > regulatory protein (VAL) (1):
MBI02_g35904_MAGBIO
